L-methionine biosynthesis via salvage pathway in Liquorilactobacillus satsumensis DSM 16230 = JCM 12392

Class: Amino-acid biosynthesis. Proteins placed by automatic annotation (unreviewed entries).

Sub-pathway: S-methyl-5-thio-alpha-D-ribose 1-phosphate from S-methyl-5'-thioadenosine (hydrolase route)
Step 1 of 2: adenosylhomocysteine nucleosidase (EC 3.2.2.9). Genes: FD50_GL002468 (A0A0R1VDF2)
  5'-deoxyadenosine + H2O = 5-deoxy-D-ribose + adenine [RHEA:29859]
